Pectin degradation in Caulobacter henricii

Class: Glycan metabolism. Proteins placed by automatic annotation (unreviewed entries).

Sub-pathway: 2-dehydro-3-deoxy-D-gluconate from pectin
Step 4 of 5: 5-dehydro-4-deoxy-D-glucuronate isomerase (EC 5.3.1.17). Genes: kduI (AQ619_07505, A0A0P0NZN4)
  5-dehydro-4-deoxy-D-glucuronate = 3-deoxy-D-glycero-2,5-hexodiulosonate [RHEA:23896]
